KIFAP3: predicted functional interactions
Reactome functional interaction network. Organism: Homo sapiens.

- KIFAP3 has a predicted functional interaction (classifier score) with APC (0.93), VHL (0.91).